EMBL GEMs Helicobacter cetorum MIT 00 7128: Anaplerotic Reactions
Organism: Helicobacter cetorum MIT 00 7128
4 reactions and 4 genes.
The model file names no subsystems; reactions are grouped by the subsystem or pathway that their identifiers have in BiGG, VMH, KEGG or MetaCyc, so a group may be only a fragment of its pathway.

- L-Malate + NADP+ -> CO2 + NADPH + Pyruvate in the cytosol. Malic enzyme (NADP) (EC 1.1.1.40), encoded by WP_014660394.1.
- H2O + Diphosphate -> H+ + 2 Phosphate in the cytosol. Inorganic diphosphatase (EC 3.6.1.1), encoded by WP_014661140.1 or WP_014661465.1.
- H2O + Inorganic triphosphate -> H+ + Phosphate + Diphosphate in the cytosol. Inorganic triphosphatase (EC 3.6.1.25), encoded by WP_014661140.1.
- CO2 + H2O + Phosphoenolpyruvate -> H+ + Oxaloacetate + Phosphate in the cytosol. Phosphoenolpyruvate carboxylase (EC 4.1.1.31), encoded by WP_014661043.1.